Pathway: Hypertrophic cardiomyopathy - Phocoena phocoena (harbor porpoise)
KEGG pathway pphc05410
Organism: Phocoena phocoena (harbor porpoise) (Eukaryotes > Animals > Mammals > Artiodactyla)
Derived from the reference map by orthology, which does not show that the pathway is active here.
Only part of this genome's gene assignments is listed here.
Class: Human Diseases > Cardiovascular disease

Interactions and regulation (reference wiring, genes placed by orthology)
  Key: -> activation, -| inhibition, => induced expression, =| repressed expression, --- binding, -+- dissociation, ..> indirect effect, -/- lost interaction, ... state change.
  LAMA2/LAMA1 --- DAG1
  DAG1 --- DAG1
  DAG1 --- DMD
  DMD --- ACTB/ACTG1
  ITGB1 group (ITGB1, ITGB3, ITGB4, ITGB5, ITGB6, ITGB7, ITGB8) --- ACTB/ACTG1
  SSPN --- the complex of SGCD + SGCG/SGCZ + SGCB + SGCA/SGCE
  DTNA --- the complex of SNTA1/SNTB1/SNTB2 + NOS1 + DMD
  CAV3 --- NOS1
  TNNC1 --- TNNI3; TNNT2
  TNNT2 --- TNNI3; TPM1/TPM2/TPM4
  TNNI3 --- ACTC1
  ACTC1 --- TPM1/TPM2/TPM4

Genes
  TNF (136130037): (RefSeq) tumor necrosis factor [K03156]
  CACNA1C (136131486): voltage-dependent calcium channel L type alpha-1C [K04850]
  CACNA1D (136129269): voltage-dependent calcium channel L type alpha-1D [K04851]
  CACNA1F (136142725): voltage-dependent calcium channel L type alpha-1F [K04853]
  CACNA1S (136130405): voltage-dependent calcium channel L type alpha-1S [K04857]
  CACNA2D1 (136128089): voltage-dependent calcium channel alpha-2/delta-1 [K04858]
  CACNA2D2 (136129738): voltage-dependent calcium channel alpha-2/delta-2 [K04859]
  CACNA2D3 (136128831): voltage-dependent calcium channel alpha-2/delta-3 [K04860]
  CACNA2D4 (136131484): voltage-dependent calcium channel alpha-2/delta-4 [K04861]
  CACNB1 (136138038): voltage-dependent calcium channel beta-1 [K04862]
  CACNG1 (136138884): voltage-dependent calcium channel gamma-1 [K04866]
  CACNG2 (136130947): voltage-dependent calcium channel gamma-2 [K04867]
  CACNG3 (136134866): voltage-dependent calcium channel gamma-3 [K04868]
  CACNG4 (136138567): voltage-dependent calcium channel gamma-4 [K04869]
  CACNG5 (136138679): voltage-dependent calcium channel gamma-5 [K04870]
  CACNG6 (136141484): voltage-dependent calcium channel gamma-6 [K04871]
  CACNG7 (136141480): voltage-dependent calcium channel gamma-7 [K04872]
  CACNG8 (136141491): voltage-dependent calcium channel gamma-8 [K04873]
  RYR2 (136136063): ryanodine receptor 2 [K04962]
  IL6 (136128097): (RefSeq) interleukin-6 isoform X1 [K05405]
  IGF1 (136130428): (RefSeq) insulin-like growth factor I isoform X1 [K05459]
  LAMA2 (136131848): laminin, alpha 1/2 [K05637]
  LAMA1 (136132578): laminin, alpha 1/2 [K05637]
  ACTB (136134336): actin beta/gamma 1 [K05692]
  ACTG1 (136138031): actin beta/gamma 1 [K05692]
  ITGB1 (136117990): integrin beta 1 [K05719]
  SLC8A3 (136117898): solute carrier family 8 (sodium/calcium exchanger) [K05849]
  SLC8A1 (136133841): solute carrier family 8 (sodium/calcium exchanger) [K05849]
  SLC8A2 (136140430): solute carrier family 8 (sodium/calcium exchanger) [K05849]
  ATP2A2 (136132748): P-type Ca2+ transporter type 2A [K05853; EC 7.2.2.10]
  ATP2A1 (136134554): P-type Ca2+ transporter type 2A [K05853; EC 7.2.2.10]
  ATP2A3 (136139151): P-type Ca2+ transporter type 2A [K05853; EC 7.2.2.10]
  TNNC1 (136129027): troponin C, slow skeletal and cardiac muscles [K05865]
  DAG1 (136129234): dystroglycan 1 [K06265]
  ITGA2B (136137975): integrin alpha 2B [K06476]
  ITGA1 (136120155): integrin alpha 1 [K06480]
  ITGA2 (136119964): integrin alpha 2 [K06481]
  ITGA3 (136138145): integrin alpha 3 [K06482]
  ITGA4 (136125506): integrin alpha 4 [K06483]
  ITGA5 (136131197): integrin alpha 5 [K06484]
  ITGA6 (136126007): integrin alpha 6 [K06485]
  ITGAV (136126124): integrin alpha V [K06487]
  ITGB3 (136138537): integrin beta 3 [K06493]
  ITGB4 (136138647): integrin beta 4 [K06525]
  ITGA7 (136131277): integrin alpha 7 [K06583]
  ITGA8 (136118100): integrin alpha 8 [K06584]
  ITGA9 (136129101): integrin alpha 9 [K06585]
  ITGA10 (136122407): integrin alpha 10 [K06586]
  ITGA11 (136118490): integrin alpha 11 [K06587]
  ITGB5 (136122668): integrin beta 5 [K06588]
  ITGB6 (136125623): integrin beta 6 [K06589]
  ITGB7 (136130869): integrin beta 7 [K06590]
  ITGB8 (136127894): integrin beta 8 [K06591]
  PRKAA1 (136121676): 5'-AMP-activated protein kinase, catalytic alpha subunit [K07198; EC 2.7.11.31]
  PRKAA2 (136138806): 5'-AMP-activated protein kinase, catalytic alpha subunit [K07198; EC 2.7.11.31]
  PRKAB2 (136127057): 5'-AMP-activated protein kinase, regulatory beta subunit [K07199]
  PRKAB1 (136132836): 5'-AMP-activated protein kinase, regulatory beta subunit [K07199]
  PRKAG3 (136125792): 5'-AMP-activated protein kinase, regulatory gamma subunit [K07200]
  PRKAG2 (136128240): 5'-AMP-activated protein kinase, regulatory gamma subunit [K07200]
  PRKAG1 (136130844): 5'-AMP-activated protein kinase, regulatory gamma subunit [K07200]
  DES (136126086): desmin [K07610]
  AGT (136136333): (RefSeq) angiotensinogen [K09821]
  MYL2 (136133305): myosin regulatory light chain 2 [K10351]
  DMD (136142813): dystrophin [K10366]
  TPM1 (136119361): tropomyosin 1 [K10373]
  TPM2 (136124105): tropomyosin 2 [K10374]
  TPM4 (136121712): tropomyosin 4 [K10375]
  TNNI3 (136141492): troponin I, cardiac muscle [K12044]
  TNNT2 (136130965): troponin T, cardiac muscle [K12045]
  ACTC1 (136117905): actin, alpha cardiac muscle [K12314]
  SGCD (136119989): delta-sarcoglycan [K12563]
  SGCG (136137613): gamma-sarcoglycan [K12564]
  SGCA (136138559): alpha-sarcoglycan [K12565]
  SGCB (136123483): beta-sarcoglycan [K12566]
  TTN (136125595): titin [K12567; EC 2.7.11.1]
  MYBPC3 (136127006): myosin-binding protein C, cardiac-type [K12568]
  EMD (136142921): emerin [K12569]
  LMNA (136133537): lamin A/C [K12641]
  MYL3 (136130060): myosin light chain 3 [K12749]
  CAV3 (136129251): caveolin 3 [K12959]
  NOS1 (136132643): nitric-oxide synthase, brain [K13240; EC 1.14.13.39]
  TGFB1 (136141311): (RefSeq) transforming growth factor beta-1 proprotein isoform X1 [K13375]
  TGFB2 (136119939): (RefSeq) transforming growth factor beta-2 proprotein isoform X1 [K13376]
  TGFB3 (136119455): (RefSeq) transforming growth factor beta-3 proprotein [K13377]
  EDN1 (136129232): (RefSeq) endothelin-1 [K16366]
  SSPN (136131137): sarcospan [K22194]
  SNTA1 (136134806): alpha-syntrophin [K24063]
  SNTB1 (136137175): beta-syntrophin [K24064]
  SNTB2 (136140318): beta-syntrophin [K24064]
  DTNA (136132451): dystrobrevin alpha [K26998]
  SGCE (136127818): epsilon-sarcoglycan [K27061]
  SGCZ (136141750): zeta-sarcoglycan [K27062]
